Organism: Listeria grandensis FSL F6-0971. Proteins placed by automatic annotation (unreviewed entries).

Member: D-alanine--[D-alanyl-carrier protein] ligase (EC 6.2.1.54). Genes: dltA (PGRAN_07638, W7BFC0)
  holo-[D-alanyl-carrier protein] + D-alanine + ATP = D-alanyl-[D-alanyl-carrier protein] + AMP + diphosphate [RHEA:55132]
Other members. Genes: dltC (PGRAN_07648, W7BBW0), PGRAN_07643 (W7BJZ4), PGRAN_07653 (W7BT40)

Pathway: lipoteichoic acid biosynthesis (cell wall biogenesis) in Listeria grandensis FSL F6-0971.
